Purine nucleoside salvage in Candidatus Acidiferrum panamense

Class: Purine metabolism. Proteins placed by automatic annotation (unreviewed entries).

Other members. Genes: HRJ53_19460 (A0A7V8SYX8)
